Tetrahydrofolate interconversion in Tamaricihabitans halophyticus

Class: One-carbon metabolism. Proteins placed by automatic annotation (unreviewed entries).

Member: glycine hydroxymethyltransferase (EC 2.1.2.1). Genes: glyA (EV191_108140, A0A4R2QKS8), glyA (EV191_101690, A0A4R2R4B7)
  (6R)-5,10-methylene-5,6,7,8-tetrahydrofolate + glycine + H2O = (6S)-5,6,7,8-tetrahydrofolate + L-serine [RHEA:15481]
Member: methylenetetrahydrofolate reductase (NADH) (EC 1.5.1.54); methylenetetrahydrofolate reductase [NAD(P)H] (EC 1.5.1.20). Genes: EV191_10761 (A0A4R2QML6), EV191_106206 (A0A4R2QQL2)
  (6S)-5-methyl-5,6,7,8-tetrahydrofolate + NAD(+) = (6R)-5,10-methylene-5,6,7,8-tetrahydrofolate + NADH + H(+) [RHEA:19821]
Member: formate--tetrahydrofolate ligase (EC 6.3.4.3). Genes: fhs (EV191_12054, A0A4R2Q5H3), fhs (EV191_106207, A0A4R2QQL3)
  (6S)-5,6,7,8-tetrahydrofolate + formate + ATP = (6R)-10-formyltetrahydrofolate + ADP + phosphate [RHEA:20221]
Member: methenyltetrahydrofolate cyclohydrolase (EC 3.5.4.9); methylenetetrahydrofolate dehydrogenase (NADP(+)) (EC 1.5.1.5). Genes: folD (EV191_12052, A0A4R2Q7L0), folD (EV191_109202, A0A4R2QJ25)
  (6R)-5,10-methenyltetrahydrofolate + H2O = (6R)-10-formyltetrahydrofolate + H(+) [RHEA:23700]
  (6R)-5,10-methylene-5,6,7,8-tetrahydrofolate + NADP(+) = (6R)-5,10-methenyltetrahydrofolate + NADPH [RHEA:22812]
